Aromatic Acid Breakdown in Nocardiopsis gilva YIM 90087
Subsystem of EMBL GEMs Nocardiopsis gilva YIM 90087, a genome-scale metabolic model of Nocardiopsis gilva YIM 90087. It holds 3 reactions and 2 genes.
The model file names no subsystems; reactions are grouped by the subsystem or pathway that their identifiers have in BiGG, VMH, KEGG or MetaCyc, so a group may be only a fragment of its pathway.

1. HPA permease
   H+ [periplasm] + 3 Hydroxyphenylacetic acid [periplasm] → H+ [cytosol] + 3 Hydroxyphenylacetic acid [cytosol]
   Genes: WP_017618735.1

2. HPA monooxygenase, EC 1.14.14.9
   H+ + Nicotinamide adenine dinucleotide - reduced + O2 + 3 Hydroxyphenylacetic acid → H2O + Nicotinamide adenine dinucleotide + 3-4-Dihydroxyphenylacetate  (cytosol)

3. Phenylacetic acid transport via outer membrane porin
   Phenylacetic acid [extracellular space] ⇌ Phenylacetic acid [periplasm]
   Genes: WP_033299403.1